One subsystem of EMBL GEMs Paraburkholderia sacchari LMG 19450, a genome-scale metabolic model of Paraburkholderia sacchari LMG 19450: 3 reactions and 3 genes.
The model file names no subsystems; reactions are grouped by the subsystem or pathway that their identifiers have in BiGG, VMH, KEGG or MetaCyc, so a group may be only a fragment of its pathway.

- Adenosine 5'-phosphosulfate + Reduced thioredoxin -> AMP + 2 H+ + Sulfite + Oxidized thioredoxin in the cytosol. Adenosine 5'-phosphosulfate reductase; (EC 1.8.4.10), encoded by WP_035527469.1.
- Reduced FMN + O2 + Taurine -> Aminoacetaldehyde + FMN + H+ + H2O + Sulfite in the cytosol. FMNH2 dependent monooxygenase, encoded by WP_035526404.1.
- Aminoacetaldehyde + H2O + NAD+ -> Glycine + 2 H+ + NADH in the cytosol. Aminoacetaldehyde oxidation, encoded by WP_035523322.1.

Subsystem: Sulfur metabolism